Oxidative phosphorylation in Myotis lucifugus

Class: Energy metabolism. Proteins placed by automatic annotation (unreviewed entries).

Member: cytochrome-c oxidase (EC 7.1.1.9). Genes: COI (D9ZB19), CO1 (A0A141B4U0)
  4 Fe(II)-[cytochrome c] + O2 + 8 H(+)(in) = 4 Fe(III)-[cytochrome c] + 2 H2O + 4 H(+)(out) [RHEA:11436]
Other members. Genes: LOC102442350 (G1P382), LOC102427046 (G1PFM9), LOC102434465 (G1PK42), LOC102436135 (G1PKU5), LOC102442031 (G1PNF7), LOC102422714 (G1PR21), LOC102424653 (G1PXZ6), LOC102419247 (G1Q6G3), ENSMLUG00000022424.1 (G1Q9C8), LOC102433141 (G1Q9V8), LOC102438756 (G1QDD5), LOC102418419 (G1QE89), ENSMLUG00000025937.1 (G1QG01)
